Fatty acid degradation - Brassica rapa (field mustard)
KEGG pathway brp00071
Organism: Brassica rapa (field mustard) (Eukaryotes > Plants > Eudicots > Mustard family)
Derived from the reference map by orthology, which does not show that the pathway is active here.
Class: Metabolism > Lipid metabolism

beta-Oxidation (module M00087, complete in this genome)
(1) Palmitoyl-CoA => trans-Hexadec-2-enoyl-CoA. Palmitoyl-CoA + FAD <=> trans-Hexadec-2-enoyl-CoA + FADH2 (R01279, EC 1.3.3.6, 1.3.8.7). Catalysed by acyl-CoA oxidase: 103869185, 103844046, 103844048, 103837563, 103841125, 103873937, 103844049, 103857580, 117133757, 103847601; acyl-CoA dehydrogenase: 103870719.
(2) trans-Hexadec-2-enoyl-CoA <=> (S)-3-Hydroxyhexadecanoyl-CoA. (S)-3-Hydroxyhexadecanoyl-CoA <=> trans-Hexadec-2-enoyl-CoA + H2O (R04738, EC 4.2.1.17). Catalysed by enoyl-CoA hydratase: 103860839; enoyl-CoA hydratase/3-hydroxyacyl-CoA dehydrogenase: 103853925, 103849627, 103870717, 103834740, 103859186, 103861864.
(3) (S)-3-Hydroxyhexadecanoyl-CoA <=> 3-Oxopalmitoyl-CoA. (S)-3-Hydroxyhexadecanoyl-CoA + NAD+ <=> 3-Oxopalmitoyl-CoA + NADH + H+ (R04737, EC 1.1.1.211, 1.1.1.35). Catalysed by enoyl-CoA hydratase/3-hydroxyacyl-CoA dehydrogenase: 103853925, 103849627, 103870717, 103834740, 103859186, 103861864.
(4) 3-Oxopalmitoyl-CoA <=> Tetradecanoyl-CoA + Acetyl-CoA. Tetradecanoyl-CoA + Acetyl-CoA <=> CoA + 3-Oxopalmitoyl-CoA (R03991, EC 2.3.1.16). Catalysed by acetyl-CoA acyltransferase 1: 103867566, 103836556, 103854565, 103857473, 103865244.
(5) Tetradecanoyl-CoA => trans-Tetradec-2-enoyl-CoA. Tetradecanoyl-CoA + FAD <=> trans-Tetradec-2-enoyl-CoA + FADH2 (R03990, EC 1.3.3.6, 1.3.8.7). Catalysed by acyl-CoA oxidase: 103869185, 103844046, 103844048, 103837563, 103841125, 103873937, 103844049, 103857580, 117133757, 103847601; acyl-CoA dehydrogenase: 103870719.
(6) trans-Tetradec-2-enoyl-CoA <=> (S)-3-Hydroxytetradecanoyl-CoA. (S)-3-Hydroxytetradecanoyl-CoA <=> trans-Tetradec-2-enoyl-CoA + H2O (R04740, EC 4.2.1.17). Catalysed by enoyl-CoA hydratase: 103860839; enoyl-CoA hydratase/3-hydroxyacyl-CoA dehydrogenase: 103853925, 103849627, 103870717, 103834740, 103859186, 103861864.
(7) (S)-3-Hydroxytetradecanoyl-CoA <=> 3-Oxotetradecanoyl-CoA. (S)-3-Hydroxytetradecanoyl-CoA + NAD+ <=> 3-Oxotetradecanoyl-CoA + NADH (R04739, EC 1.1.1.211, 1.1.1.35). Catalysed by enoyl-CoA hydratase/3-hydroxyacyl-CoA dehydrogenase: 103853925, 103849627, 103870717, 103834740, 103859186, 103861864.
(8) 3-Oxotetradecanoyl-CoA <=> Lauroyl-CoA + Acetyl-CoA. Lauroyl-CoA + Acetyl-CoA <=> CoA + 3-Oxotetradecanoyl-CoA (R03858, EC 2.3.1.16). Catalysed by acetyl-CoA acyltransferase 1: 103867566, 103836556, 103854565, 103857473, 103865244.
(9) Lauroyl-CoA => 2-trans-Dodecenoyl-CoA. Lauroyl-CoA + FAD <=> 2-trans-Dodecenoyl-CoA + FADH2 (R03857, EC 1.3.3.6, 1.3.8.7). Catalysed by acyl-CoA oxidase: 103869185, 103844046, 103844048, 103837563, 103841125, 103873937, 103844049, 103857580, 117133757, 103847601; acyl-CoA dehydrogenase: 103870719.
(10) 2-trans-Dodecenoyl-CoA <=> (S)-3-Hydroxydodecanoyl-CoA. (S)-3-Hydroxydodecanoyl-CoA <=> 2-trans-Dodecenoyl-CoA + H2O (R04170, EC 4.2.1.17). Catalysed by enoyl-CoA hydratase: 103860839; enoyl-CoA hydratase/3-hydroxyacyl-CoA dehydrogenase: 103853925, 103849627, 103870717, 103834740, 103859186, 103861864.
(11) (S)-3-Hydroxydodecanoyl-CoA <=> 3-Oxododecanoyl-CoA. (S)-3-Hydroxydodecanoyl-CoA + NAD+ <=> 3-Oxododecanoyl-CoA + NADH + H+ (R04741, EC 1.1.1.211, 1.1.1.35). Catalysed by enoyl-CoA hydratase/3-hydroxyacyl-CoA dehydrogenase: 103853925, 103849627, 103870717, 103834740, 103859186, 103861864.
(12) 3-Oxododecanoyl-CoA <=> Decanoyl-CoA + Acetyl-CoA. Decanoyl-CoA + Acetyl-CoA <=> CoA + 3-Oxododecanoyl-CoA (R04742, EC 2.3.1.16). Catalysed by acetyl-CoA acyltransferase 1: 103867566, 103836556, 103854565, 103857473, 103865244.
(13) Decanoyl-CoA => trans-Dec-2-enoyl-CoA. Decanoyl-CoA + FAD <=> trans-Dec-2-enoyl-CoA + FADH2 (R04754, EC 1.3.3.6, 1.3.8.7). Catalysed by acyl-CoA oxidase: 103869185, 103844046, 103844048, 103837563, 103841125, 103873937, 103844049, 103857580, 117133757, 103847601; acyl-CoA dehydrogenase: 103870719.
(14) trans-Dec-2-enoyl-CoA <=> (S)-Hydroxydecanoyl-CoA. (S)-Hydroxydecanoyl-CoA <=> trans-Dec-2-enoyl-CoA + H2O (R04744, EC 4.2.1.17). Catalysed by enoyl-CoA hydratase: 103860839; enoyl-CoA hydratase/3-hydroxyacyl-CoA dehydrogenase: 103853925, 103849627, 103870717, 103834740, 103859186, 103861864.
(15) (S)-Hydroxydecanoyl-CoA <=> 3-Oxodecanoyl-CoA. (S)-Hydroxydecanoyl-CoA + NAD+ <=> 3-Oxodecanoyl-CoA + NADH + H+ (R04743, EC 1.1.1.211, 1.1.1.35). Catalysed by enoyl-CoA hydratase/3-hydroxyacyl-CoA dehydrogenase: 103853925, 103849627, 103870717, 103834740, 103859186, 103861864.
(16) 3-Oxodecanoyl-CoA <=> Octanoyl-CoA + Acetyl-CoA. Octanoyl-CoA + Acetyl-CoA <=> CoA + 3-Oxodecanoyl-CoA (R03778, EC 2.3.1.16). Catalysed by acetyl-CoA acyltransferase 1: 103867566, 103836556, 103854565, 103857473, 103865244.
(17) Octanoyl-CoA => trans-Oct-2-enoyl-CoA. Octanoyl-CoA + FAD <=> trans-Oct-2-enoyl-CoA + FADH2 (R03777, EC 1.3.3.6, 1.3.8.7). Catalysed by acyl-CoA oxidase: 103869185, 103844046, 103844048, 103837563, 103841125, 103873937, 103844049, 103857580, 117133757, 103847601; acyl-CoA dehydrogenase: 103870719.
(18) trans-Oct-2-enoyl-CoA <=> (S)-3-Hydroxyoctanoyl-CoA. (S)-3-Hydroxyoctanoyl-CoA <=> trans-Oct-2-enoyl-CoA + H2O (R04746, EC 4.2.1.17). Catalysed by enoyl-CoA hydratase: 103860839; enoyl-CoA hydratase/3-hydroxyacyl-CoA dehydrogenase: 103853925, 103849627, 103870717, 103834740, 103859186, 103861864.
(19) (S)-3-Hydroxyoctanoyl-CoA <=> 3-Oxooctanoyl-CoA. (S)-3-Hydroxyoctanoyl-CoA + NAD+ <=> 3-Oxooctanoyl-CoA + NADH + H+ (R04745, EC 1.1.1.211, 1.1.1.35). Catalysed by enoyl-CoA hydratase/3-hydroxyacyl-CoA dehydrogenase: 103853925, 103849627, 103870717, 103834740, 103859186, 103861864.
(20) 3-Oxooctanoyl-CoA <=> Hexanoyl-CoA + Acetyl-CoA. Hexanoyl-CoA + Acetyl-CoA <=> CoA + 3-Oxooctanoyl-CoA (R04747, EC 2.3.1.16). Catalysed by acetyl-CoA acyltransferase 1: 103867566, 103836556, 103854565, 103857473, 103865244.
(21) Hexanoyl-CoA => trans-Hex-2-enoyl-CoA. Hexanoyl-CoA + FAD <=> trans-Hex-2-enoyl-CoA + FADH2 (R04751, EC 1.3.3.6, 1.3.8.7). Catalysed by acyl-CoA oxidase: 103869185, 103844046, 103844048, 103837563, 103841125, 103873937, 103844049, 103857580, 117133757, 103847601; acyl-CoA dehydrogenase: 103870719.
(22) trans-Hex-2-enoyl-CoA <=> (S)-Hydroxyhexanoyl-CoA. (S)-Hydroxyhexanoyl-CoA <=> trans-Hex-2-enoyl-CoA + H2O (R04749, EC 4.2.1.17). Catalysed by enoyl-CoA hydratase: 103860839; enoyl-CoA hydratase/3-hydroxyacyl-CoA dehydrogenase: 103853925, 103849627, 103870717, 103834740, 103859186, 103861864.
(23) (S)-Hydroxyhexanoyl-CoA <=> 3-Oxohexanoyl-CoA. (S)-Hydroxyhexanoyl-CoA + NAD+ <=> 3-Oxohexanoyl-CoA + NADH + H+ (R04748, EC 1.1.1.211, 1.1.1.35). Catalysed by enoyl-CoA hydratase/3-hydroxyacyl-CoA dehydrogenase: 103853925, 103849627, 103870717, 103834740, 103859186, 103861864.
(24) 3-Oxohexanoyl-CoA <=> Butanoyl-CoA + Acetyl-CoA. Acetyl-CoA + Butanoyl-CoA <=> CoA + 3-Oxohexanoyl-CoA (R01177, EC 2.3.1.16, 2.3.1.9). Catalysed by acetyl-CoA C-acetyltransferase: 103854526, 103874937, 103837242, 103839509; acetyl-CoA acyltransferase 1: 103867566, 103836556, 103854565, 103857473, 103865244.
(25) Butanoyl-CoA => Crotonoyl-CoA. Butanoyl-CoA + FAD <=> FADH2 + Crotonoyl-CoA (R01175, EC 1.3.3.6, 1.3.8.7). Catalysed by acyl-CoA oxidase: 103869185, 103844046, 103844048, 103837563, 103841125, 103873937, 103844049, 103857580, 117133757, 103847601; acyl-CoA dehydrogenase: 103870719.
(26) Crotonoyl-CoA <=> (S)-3-Hydroxybutanoyl-CoA. (S)-3-Hydroxybutanoyl-CoA <=> Crotonoyl-CoA + H2O (R03026, EC 4.2.1.17). Catalysed by enoyl-CoA hydratase: 103860839; enoyl-CoA hydratase/3-hydroxyacyl-CoA dehydrogenase: 103853925, 103849627, 103870717, 103834740, 103859186, 103861864.
(27) (S)-3-Hydroxybutanoyl-CoA <=> Acetoacetyl-CoA. (S)-3-Hydroxybutanoyl-CoA + NAD+ <=> Acetoacetyl-CoA + NADH + H+ (R01975, EC 1.1.1.35). Catalysed by enoyl-CoA hydratase/3-hydroxyacyl-CoA dehydrogenase: 103853925, 103849627, 103870717, 103834740, 103859186, 103861864.
(28) Acetoacetyl-CoA <=> Acetyl-CoA. 2 Acetyl-CoA <=> CoA + Acetoacetyl-CoA (R00238, EC 2.3.1.16, 2.3.1.9). Catalysed by acetyl-CoA C-acetyltransferase: 103854526, 103874937, 103837242, 103839509; acetyl-CoA acyltransferase 1: 103867566, 103836556, 103854565, 103857473, 103865244.

Further reactions
Hexadecanoic acid <=> Palmitoyl-CoA. ATP + Hexadecanoic acid + CoA <=> AMP + Palmitoyl-CoA + Diphosphate (R01280, EC 6.2.1.3). Catalysed by long-chain-fatty-acid---CoA ligase: 103843798, 103861474, 103830564, 103838201, 103868651, 103833911, 103874524, 103860006, 103860297, 103859132, 103863566, 103854439, 103853538, 103866392.
cis,cis-3,6-Dodecadienoyl-CoA <=> trans,cis-Lauro-2,6-dienoyl-CoA (R04756, EC 5.3.3.8). Catalysed by Delta3-Delta2-enoyl-CoA isomerase: 103852243, 103833439, 103837234; Delta3-Delta2-enoyl-CoA isomerase: 103863519.
Primary alcohol <=> Aldehyde. Primary alcohol + NAD+ <=> Aldehyde + NADH + H+ (R00623, EC 1.1.1.1). Catalysed by alcohol dehydrogenase: 103854788, 103840137, 103842505, 103874765; S-(hydroxymethyl)glutathione dehydrogenase / alcohol dehydrogenase: 103859746, 103829330, 103827804, 103835700, 103839215, 103827942, 103869051; alcohol dehydrogenase class-P: 103832166, 103830574, 103854788, 103840137, 103842505, 103874765.
Aldehyde <=> Fatty acid. Aldehyde + NAD+ + H2O <=> Fatty acid + NADH + H+ (R00631, EC 1.2.1.3). Catalysed by aldehyde dehydrogenase (NAD+): 103868729, 103840237, 103869258, 103833133, 103835648, 103834979, 103873180, 103873557, 103840735, 103862462; aldehyde dehydrogenase family 7 member A1: 103832634.
Fatty acid => omega-Hydroxy fatty acid. Fatty acid + Oxygen + [Reduced NADPH---hemoprotein reductase] <=> omega-Hydroxy fatty acid + [Oxidized NADPH---hemoprotein reductase] + H2O (R01348, EC 1.14.14.80). Catalysed by long-chain fatty acid omega-monooxygenase: 103851611, 103856662; long-chain fatty acid omega-monooxygenase: 103831345.

Modules complete in this genome
beta-Oxidation, acyl-CoA synthesis (M00086)
beta-Oxidation (M00087)
